One subsystem of EMBL GEMs Nocardia nova SH22a, a genome-scale metabolic model of Nocardia nova SH22a: 34 reactions and 38 genes.
The model file names no subsystems; reactions are grouped by the subsystem or pathway that their identifiers have in BiGG, VMH, KEGG or MetaCyc, so a group may be only a fragment of its pathway.

1. Acetylornithine deacetylase, EC 3.5.1.16
   N2-Acetyl-L-ornithine + H2O -> Acetate + Ornithine  (cytosol)
   Genes: WP_025349966.1

2. Ornithine carbamoyltransferase, EC 2.1.3.3
   Carbamoyl phosphate + Ornithine <-> L-Citrulline + H+ + Phosphate  (cytosol)
   Genes: WP_025348816.1

3. Argininosuccinate synthase, EC 6.3.4.5
   L-Aspartate + ATP + L-Citrulline -> AMP + N(omega)-(L-Arginino)succinate + H+ + Diphosphate  (cytosol)
   Genes: WP_025348823.1

4. Argininosuccinate lyase, EC 4.3.2.1
   N(omega)-(L-Arginino)succinate <-> L-Arginine + Fumarate  (cytosol)
   Genes: WP_025348825.1

5. Ornithine cyclodeaminase, EC 4.3.1.12
   Ornithine -> Ammonium + L-Proline  (cytosol)
   Genes: WP_025351302.1 or WP_051494865.1

6. Proline dehydrogenase, EC 1.5.99.8
   FAD + L-Proline -> 1-Pyrroline-5-carboxylate + FADH2 + H+  (cytosol)
   Genes: WP_081769821.1

7. 1-pyrroline-5-carboxylate dehydrogenase, EC 1.5.1.12
   1-Pyrroline-5-carboxylate + 2 H2O + NAD+ -> L-Glutamate + H+ + NADH  (cytosol)
   Genes: WP_025352546.1

8. N-acetylglutamate synthase, EC 2.3.1.1
   Acetyl-CoA + L-Glutamate -> N-Acetyl-L-glutamate + CoA + H+  (cytosol)
   Genes: WP_025348813.1 or WP_025351574.1

9. Acetylglutamate kinase, EC 2.7.2.8
   N-Acetyl-L-glutamate + ATP -> N-Acetyl-L-glutamyl 5-phosphate + ADP  (cytosol)
   Genes: WP_025348814.1

10. N-acetyl-g-glutamyl-phosphate reductase, EC 1.2.1.38
   N-Acetyl-L-glutamate 5-semialdehyde + NADP+ + Phosphate <-> N-Acetyl-L-glutamyl 5-phosphate + H+ + NADPH  (cytosol)
   Genes: WP_025348812.1

11. Acetylornithine transaminase, EC 2.6.1.11
   N2-Acetyl-L-ornithine + 2-Oxoglutarate <-> N-Acetyl-L-glutamate 5-semialdehyde + L-Glutamate  (cytosol)
   Genes: WP_025348815.1

12. N-acetylornithine deacetylase
   N-Acetyl-L-glutamate 5-semialdehyde + H2O -> Acetate + L-Glutamate 5-semialdehyde  (cytosol)
   Genes: WP_025349966.1

13. L-glutamate 5-semialdehyde dehydratase (spontaneous)
   L-Glutamate 5-semialdehyde -> 1-Pyrroline-5-carboxylate + H+ + H2O  (cytosol)
   Genes: none (spontaneous)

14. Pyrroline-5-carboxylate reductase, EC 1.5.1.2
   1-Pyrroline-5-carboxylate + 2 H+ + NADPH -> NADP+ + L-Proline  (cytosol)
   Genes: WP_025353084.1

15. Pyrroline-5-carboxylate reductase(nadh), EC 1.5.99.8
   1-Pyrroline-5-carboxylate + 2 H+ + NADH -> NAD+ + L-Proline  (cytosol)
   Genes: WP_025353084.1

16. Glutamate 5-kinase, EC 2.7.2.11
   ATP + L-Glutamate -> ADP + L-Glutamate 5-phosphate  (cytosol)
   Genes: WP_038555166.1

17. Glutamate-5-semialdehyde dehydrogenase, EC 1.2.1.41
   L-Glutamate 5-phosphate + H+ + NADPH -> L-Glutamate 5-semialdehyde + NADP+ + Phosphate  (cytosol)
   Genes: WP_025352005.1

18. Glutamate 5 semialdehyde dehydrogenase, EC 1.2.1.41
   L-Glutamate 5-phosphate + H+ + NADH -> L-Glutamate 5-semialdehyde + NAD+ + Phosphate  (cytosol)
   Genes: WP_025352005.1

19. 2-keto-4-methylthiobutyrate transamination, EC 2.6.1.5, 2.6.1.57
   L-Glutamate + 2-keto-4-methylthiobutyrate -> 2-Oxoglutarate + L-Methionine  (cytosol)
   Genes: WP_025349309.1

20. 4-aminobutyrate transaminase, EC 2.6.1.19
   4-Aminobutanoate + 2-Oxoglutarate -> L-Glutamate + Succinic semialdehyde  (cytosol)
   Genes: WP_025347470.1 or WP_025348119.1 or WP_025351634.1

21. Gamma-hydroxybutyrate dehydrogenase (NADH), EC 1.1.1.61
   H+ + NADH + Succinic semialdehyde <-> Gamma-hydroxybutyrate + NAD+  (cytosol)
   Genes: WP_025349579.1

22. Succinate-semialdehyde dehydrogenase (NAD), EC 1.2.1.24
   H2O + NAD+ + Succinic semialdehyde -> 2 H+ + NADH + Succinate  (cytosol)
   Genes: WP_025348893.1 or WP_025350419.1 or WP_025351633.1 or WP_038551352.1 or (WP_025350156.1 and WP_038551352.1)

23. Succinate-semialdehyde dehydrogenase (NADP), EC 1.2.1.79
   H2O + NADP+ + Succinic semialdehyde -> 2 H+ + NADPH + Succinate  (cytosol)
   Genes: WP_025348893.1 or WP_025350156.1 or WP_025350483.1 or WP_025351633.1 or WP_025352380.1 or WP_025352874.1 or WP_038551352.1 or (WP_025350156.1 and WP_038551352.1)

24. Putrescine Transaminase, EC 2.6.1.82
   2-Oxoglutarate + Putrescine -> 4-Aminobutanal + L-Glutamate  (cytosol)
   Genes: WP_025351634.1

25. Aminobutyraldehyde dehydrogenase, EC 1.2.1.3
   4-Aminobutanal + H2O + NAD+ -> 4-Aminobutanoate + 2 H+ + NADH  (cytosol)
   Genes: WP_025350586.1 or WP_025352251.1

26. Ornithine Decarboxylase, EC 4.1.1.17
   H+ + Ornithine -> CO2 + Putrescine  (cytosol)
   Genes: WP_051495127.1

27. Spermidine synthase, EC 2.5.1.16
   S-Adenosylmethioninamine + Putrescine -> 5-Methylthioadenosine + H+ + Spermidine  (cytosol)

28. 5  methylthioadenosine phosphorylase, EC 2.4.2.28
   5-Methylthioadenosine + Phosphate -> Adenine + 5-Methylthio-5-deoxy-D-ribose 1-phosphate  (cytosol)
   Genes: WP_025347288.1

29. 5-methylthioribose-1-phosphate isomerase, EC 5.3.1.23
   5-Methylthio-5-deoxy-D-ribose 1-phosphate <-> 5-Methylthio-5-deoxy-D-ribulose 1-phosphate  (cytosol)
   Genes: WP_025350164.1

30. 5-Methylthio-5-deoxy-D-ribulose 1-phosphate dehydratase, EC 4.2.1.109
   5-Methylthio-5-deoxy-D-ribulose 1-phosphate -> H2O + 2,3-diketo-5-methylthio-1-phosphopentane  (cytosol)

31. 2,3-diketo-5-methylthio-1-phosphopentane degradation reaction
   3 H2O + 2 NAD+ + 2,3-diketo-5-methylthio-1-phosphopentane -> Formate + 4 H+ + 2 NADH + Phosphate + 2-keto-4-methylthiobutyrate  (cytosol)

32. Adenosylmethionine decarboxylase, EC 4.1.1.50
   S-Adenosyl-L-methionine + H+ -> S-Adenosylmethioninamine + CO2  (cytosol)
   Genes: WP_025351509.1

33. Aminopeptidase (pro-gly)
   H2O + L-Prolinylglycine -> Glycine + L-Proline  (cytosol)
   Genes: WP_025348476.1

34. Carbamoyl-phosphate synthase (glutamine-hydrolysing), EC 6.3.5.5
   2 ATP + L-Glutamine + H2O + Bicarbonate -> 2 ADP + Carbamoyl phosphate + L-Glutamate + 2 H+ + Phosphate  (cytosol)
   Genes: WP_025350709.1 or WP_025350710.1

Genes: WP_025347470.1, WP_025348119.1, WP_025351634.1, WP_025350586.1, WP_025352251.1, WP_025348814.1, WP_025348813.1, WP_025351574.1, WP_025349966.1, WP_025348815.1, WP_025351509.1, WP_025348812.1, WP_025348476.1, WP_025348825.1, WP_025348823.1, WP_025350709.1, WP_025350710.1, WP_025352005.1, WP_025349579.1, WP_038555166.1, WP_025347288.1, WP_025350164.1, WP_025348816.1, WP_025351302.1, WP_051494865.1, WP_051495127.1, WP_025352546.1, WP_025353084.1, WP_081769821.1, WP_025348893.1, WP_025350419.1, WP_025351633.1, WP_038551352.1, WP_025350156.1, WP_025350483.1, WP_025352380.1, WP_025352874.1, WP_025349309.1

Subsystem: Arginine and proline metabolism